One subsystem of Gut microbiome atlas model msp_1836, a genome-scale metabolic model of unclassified Muribaculaceae (metagenomic species pangenome msp_1836): 3 reactions.
The model file names no subsystems; reactions are grouped by the subsystem or pathway that their identifiers have in BiGG, VMH, KEGG or MetaCyc, so a group may be only a fragment of its pathway.

reaction | equation | compartment | EC | gene rule | PMID
Ammonia:(acceptor) oxidoreductase | NADH + 2 H+ + Hydroxylamine -> H2O + NAD + NH3 | cytosol | 1.7.1.10, 1.7.99.1 | - | -
Nitrile aminohydrolase | 2 H2O + R-CN <-> NH3 + Carboxylic acid | cytosol | 3.5.5.1, 3.5.5.2, 3.5.5.5, 3.5.5.7 | - | -
ATP:carbamate phosphotransferase | ADP + Carbamoylphosphate -> ATP + H+ + Carbamate | cytosol | 2.7.2.2 | - | -

Subsystem: Nitrogen metabolism